Methionine biosynthesis in Octadecabacter arcticus 238

Genome GCF_000155735.2 (Alphaproteobacteria); 8 of 10 orthologous groups present.

- ThrA, Homoserine dehydrogenase (COG0460; EC 1.1.1.3): OA238_RS03055 (WP_015494032.1, 429 aa)
- MetA, Homoserine O-succinyltransferase (COG1897; EC 2.3.1.46): OA238_RS10385 (WP_015495127.1, 325 aa)
- MetC, Cystathionine gamma-synthase (COG0626; EC 2.5.1.48): OA238_RS10595 (WP_015495168.1, 393 aa), OA238_RS14930 (WP_015495808.1, 392 aa)
- MET17, O-acetylhomoserine sulfhydrylase (COG2873; EC 2.5.1.49): OA238_RS04050 (WP_015494190.1, 430 aa)
- MetE, Methionine synthase II (cobalamin-independent) (COG0620; EC 2.1.1.14): OA238_RS16240 (WP_015496009.1, 373 aa)
- MetH1, Methionine synthase I (cobalamin-dependent), methyltransferase domain (COG0646; EC 2.1.1.13): OA238_RS06965 (WP_015494644.1, 345 aa)
- MetH2, Methionine synthase I, cobalamin-binding domain (COG1410; EC 2.1.1.13): OA238_RS11805 (WP_015495333.1, 360 aa)
- MetK, S-adenosylmethionine synthetase (COG0192; EC 2.5.1.6): OA238_RS16710 (WP_015496078.1, 393 aa)
Not found in this genome: MET2 (COG2021), MetK2 (COG1812)
